Prostaglandin biosynthesis in Pseudoatta argentina

Class: Lipid metabolism. Proteins placed by automatic annotation (unreviewed entries).

Other members. Genes: Ptges2 (G6Z78_0007812, A0A836F0J3)
